# Inositol phosphate metabolism - Lactobacillus taiwanensis
KEGG pathway lta00562
Organism: Lactobacillus taiwanensis (Prokaryotes > Bacteria > Bacilli > Lactobacillus)
Projected from a reference pathway through KEGG orthologs, so not all of it need apply to this organism.
Class: Metabolism > Carbohydrate metabolism

Reactions:
Glycerone phosphate => D-Glyceraldehyde 3-phosphate. D-Glyceraldehyde 3-phosphate <=> Glycerone phosphate (R01015, EC 5.3.1.1). Catalysed by triosephosphate isomerase (TIM): H1A07_06545.
scyllo-Inositol <=> 2,4,6/3,5-Pentahydroxycyclohexanone. scyllo-Inositol + NADP+ <=> 2,4,6/3,5-Pentahydroxycyclohexanone + NADPH + H+ (R09954, EC 1.1.1.-). Catalysed by scyllo-inositol 2-dehydrogenase (NADP+): H1A07_00855.
